Pathway: Ascorbate and aldarate metabolism - Paenibacillus swuensis
KEGG pathway pswu00053
Organism: Paenibacillus swuensis (Prokaryotes > Bacteria > Bacilli > Paenibacillus)
Projected from a reference pathway through KEGG orthologs, so not all of it need apply to this organism.
Only part of this genome's gene assignments is listed here.
Class: Metabolism > Carbohydrate metabolism

UDP-GlcA/GalA biosynthesis, UDP-Glc => UDP-GlcA => UDP-GalA (module M00999, complete in this genome):
1. UDP-glucose => UDP-glucuronate. UDP-glucose + H2O + 2 NAD+ <=> UDP-glucuronate + 2 NADH + 2 H+ (R00286, EC 1.1.1.22). Catalysed by UDPglucose 6-dehydrogenase: SY83_08150, SY83_12840.
2. UDP-glucuronate <=> UDP-D-galacturonate (R01385, EC 5.1.3.6). Catalysed by UDP-glucuronate 4-epimerase: SY83_02705.

Further reactions:
* L-Xylulose 5-phosphate => L-Ribulose 5-phosphate. L-Ribulose 5-phosphate <=> L-Xylulose 5-phosphate (R03244, EC 5.1.3.22). Catalysed by L-ribulose-5-phosphate 3-epimerase: SY83_16800.
* L-Ribulose 5-phosphate <=> D-Xylulose 5-phosphate (R05850, EC 5.1.3.4). Catalysed by L-ribulose-5-phosphate 4-epimerase: araD (SY83_19990).
* D-Glucuronolactone <=> D-Glucarate. D-Glucuronolactone + NAD+ + 2 H2O <=> D-Glucarate + NADH + H+ (R02957, EC 1.2.1.3). Catalysed by aldehyde dehydrogenase (NAD+): SY83_17375, SY83_19865, SY83_19875.
* 2,5-Dioxopentanoate <=> 2-Oxoglutarate. 2,5-Dioxopentanoate + NADP+ + H2O <=> 2-Oxoglutarate + NADPH + H+ (R00264, EC 1.2.1.3). Catalysed by aldehyde dehydrogenase (NAD+): SY83_17375, SY83_19865, SY83_19875.

Modules complete in this genome:
* UDP-GlcA/GalA biosynthesis, UDP-Glc => UDP-GlcA => UDP-GalA (M00999)
